Organism: Chimaeribacter arupi. Proteins placed by automatic annotation (unreviewed entries).

Sub-pathway: (S)-allantoin from urate
Step 1 of 3: factor independent urate hydroxylase (EC 1.7.3.3). Genes: pucL (CYR34_20825, A0A2N5EHE2)
  urate + O2 + H2O = 5-hydroxyisourate + H2O2 [RHEA:21368]

Pathway: urate degradation (purine metabolism) in Chimaeribacter arupi.
